# Streptomyces sp. ETH9427

Carbohydrate-active enzymes of this genome, by CAZy family (locus or protein name [GenBank protein]).
Taxonomy ID: 2211357
Lineage: cellular organisms; Bacteria; Bacillati; Actinomycetota; Actinomycetes; Kitasatosporales; Streptomycetaceae; Streptomyces; unclassified Streptomyces
Glycoside Hydrolases (GH) in 119 proteins; GlycosylTransferases (GT) in 51 proteins; Polysaccharide Lyases (PL) in 4 proteins; Carbohydrate Esterases (CE) in 14 proteins; Auxiliary Activitys (AA) in 4 proteins; Carbohydrate-Binding Modules (CBM) in 53 proteins

GH1
  SAM9427_12670 [AXI90790.1]
  SAM9427_31570 (fragment) [AXI91118.1]
  SAM9427_14035 (fragment) [AXI86862.1]
  SAM9427_34790 [AXI90321.1]
GH2
  SAM9427_33060 [AXI91151.1]
  SAM9427_02640 [AXI84958.1]
GH2+CBM42
  SAM9427_02635 [AXI84957.1]
GH3
  SAM9427_02390 [AXI84921.1]
  SAM9427_32675 [AXI89964.1]
  SAM9427_32580 [AXI89951.1]
  SAM9427_28310 [AXI89244.1]
  SAM9427_13820 [AXI86823.1]
GH3+CBM6
  SAM9427_26975 [AXI89029.1]
GH4
  SAM9427_13360 [AXI86753.1]
GH5
  SAM9427_34510 [AXI90273.1]
  SAM9427_35005 (fragment) [AXI90359.1]
GH5+CBM2
  SAM9427_05470 [AXI85415.1]
GH6
  SAM9427_14245 [AXI86897.1]
  SAM9427_30105 [AXI89544.1]
  SAM9427_07160 [AXI85708.1]
GH10
  SAM9427_22310 [AXI88231.1]
GH10+CBM13
  SAM9427_32670 [AXI89963.1]
GH11
  SAM9427_28100 [AXI89208.1]
GH11+CBM2
  SAM9427_32540 [AXI89943.1]
GH12
  SAM9427_27010 [AXI89035.1]
GH12+CBM2
  SAM9427_34610 [AXI90289.1]
GH13
  SAM9427_11115 [AXI86392.1]
  SAM9427_09710 [AXI86149.1]
  SAM9427_25885 (TreS) [AXI88842.1]
  SAM9427_29095 (TreY) [AXI89376.1]
  SAM9427_25890 [AXI88843.1]
  SAM9427_16610 (fragment) [AXI87288.1]
  SAM9427_03595 [AXI85110.1]
  SAM9427_11120 [AXI86393.1]
  SAM9427_03600 (TreS) [AXI85111.1]
GH13+CBM41+CBM41+CBM48+GH13
  SAM9427_11110 (fragment) [AXI86391.1]
GH15
  SAM9427_30040 [AXI89533.1]
  SAM9427_09135 [AXI86045.1]
  SAM9427_08835 [AXI85993.1]
  SAM9427_04550 [AXI85273.1]
  SAM9427_05410 [AXI85410.1]
GH16
  SAM9427_31835 [AXI89828.1]
GH16+CBM13
  SAM9427_20050 [AXI87854.1]
  SAM9427_03055 [AXI85021.1]
GH18
  SAM9427_14040 [AXI86863.1]
  SAM9427_07060 [AXI85689.1]
GH20
  SAM9427_14685 [AXI90816.1]
  SAM9427_23310 (fragment) [AXI88397.1]
GH23
  SAM9427_18280 [AXI90870.1]
GH25
  SAM9427_25220 [AXI88732.1]
  SAM9427_29630 [AXI89467.1]
  SAM9427_26020 [AXI88864.1]
GH27+CBM13
  SAM9427_30120 [AXI89545.1]
GH30+CBM13
  SAM9427_34450 [AXI90261.1]
GH31
  SAM9427_34525 [AXI90274.1]
GH36
  SAM9427_34340 [AXI90244.1]
GH38
  SAM9427_33090 [AXI90029.1]
GH39
  SAM9427_28660 [AXI89303.1]
GH42
  SAM9427_27000 [AXI89033.1]
  SAM9427_34455 [AXI90262.1]
GH43
  SAM9427_01260 [AXI90556.1]
GH43+CBM91
  SAM9427_09420 [AXI86094.1]
  SAM9427_28835 [AXI89335.1]
  SAM9427_30115 [AXI91091.1]
GH46
  SAM9427_10165 [AXI86226.1]
GH51
  SAM9427_12215 [AXI86564.1]
  SAM9427_07860 [AXI85827.1]
GH55
  SAM9427_31550 [AXI89779.1]
GH64
  SAM9427_34005 [AXI90188.1]
  SAM9427_34570 [AXI90282.1]
GH65
  SAM9427_02490 [AXI84938.1]
  SAM9427_34110 [AXI90205.1]
  SAM9427_33985 [AXI90184.1]
GH67
  SAM9427_28670 [AXI89305.1]
GH74+CBM2
  SAM9427_31295 [AXI89738.1]
GH75
  SAM9427_04165 [AXI90627.1]
GH77
  SAM9427_13315 (MalQ) [AXI86745.1]
GH81
  SAM9427_31650 [AXI89798.1]
GH92
  SAM9427_28675 [AXI89306.1]
  SAM9427_35015 [AXI90361.1]
  SAM9427_34555 [AXI90279.1]
GH95
  SAM9427_27005 [AXI89034.1]
GH97+CBM51
  SAM9427_03120 [AXI85032.1]
GH109
  SAM9427_35120 [AXI90376.1]
GH114
  SAM9427_10930 [AXI86359.1]
GH154
  SAM9427_03160 [AXI85040.1]
GH171
  SAM9427_08410 (fragment) [AXI85919.1]
GH178
  SAM9427_11650 [AXI86477.1]
GH184
  SAM9427_30775 [AXI89648.1]
  SAM9427_04955 [AXI85334.1]
  SAM9427_24490 [AXI90992.1]
GHnc
  SAM9427_10040 [AXI90734.1]
  SAM9427_24715 [AXI88647.1]
  SAM9427_21770 [AXI88134.1]
  SAM9427_08985 [AXI86019.1]
  SAM9427_11700 [AXI86485.1]
  SAM9427_34735 [AXI90310.1]
  SAM9427_13605 [AXI86789.1]
  SAM9427_12110 [AXI90782.1]
  SAM9427_24075 [AXI88529.1]
GHnc+CBM50
  SAM9427_08710 [AXI85972.1]
  SAM9427_20465 [AXI87920.1]
  SAM9427_20470 [AXI87921.1]
GT1
  SAM9427_29125 [AXI89381.1]
  SAM9427_02875 (fragment) [AXI84992.1]
GT2
  SAM9427_17770 (fragment) [AXI87484.1]
  SAM9427_14895 [AXI87010.1]
  SAM9427_23375 [AXI88406.1]
  SAM9427_14885 [AXI87008.1]
  SAM9427_14920 [AXI87015.1]
  SAM9427_03440 (fragment) [AXI85084.1]
  SAM9427_04085 [AXI85199.1]
  SAM9427_29495 (fragment) [AXI89444.1]
  SAM9427_28190 [AXI89225.1]
  SAM9427_07030 [AXI85684.1]
  SAM9427_23390 [AXI88409.1]
  SAM9427_05320 [AXI85394.1]
  SAM9427_14235 [AXI86895.1]
  SAM9427_20740 [AXI87963.1]
  SAM9427_14945 [AXI87020.1]
  SAM9427_29485 (fragment) [AXI89442.1]
  SAM9427_14890 [AXI87009.1]
  SAM9427_05035 [AXI90648.1]
GT4
  SAM9427_18655 (MshA) [AXI87628.1]
  SAM9427_11660 [AXI86479.1]
  SAM9427_28270 [AXI89236.1]
  SAM9427_24700 [AXI88644.1]
  SAM9427_31760 (fragment) [AXI91123.1]
  SAM9427_33050 [AXI90022.1]
  SAM9427_13565 (fragment) [AXI90801.1]
  SAM9427_12255 [AXI86569.1]
  SAM9427_07510 [AXI85772.1]
  SAM9427_10725 [AXI86322.1]
  SAM9427_28225 (fragment) [AXI89231.1]
GT20
  SAM9427_18935 [AXI87672.1]
GT28
  SAM9427_02170 [AXI84886.1]
  SAM9427_10465 (MurG) [AXI86280.1]
GT35
  SAM9427_25895 [AXI88844.1]
GT39
  SAM9427_20180 [AXI87875.1]
GT51
  SAM9427_17275 [AXI87403.1]
  SAM9427_15860 [AXI87168.1]
  SAM9427_14440 [AXI86931.1]
  SAM9427_24125 [AXI88538.1]
GT81
  SAM9427_18940 [AXI87673.1]
GT87
  SAM9427_11710 [AXI86487.1]
GT119
  SAM9427_10470 (FtsW) [AXI86281.1]
  SAM9427_13070 [AXI86702.1]
  SAM9427_17010 [AXI87355.1]
  SAM9427_25295 [AXI88744.1]
GT121
  SAM9427_13575 [AXI86784.1]
GTnc
  SAM9427_29490 [AXI89443.1]
  SAM9427_32055 [AXI89868.1]
PL1
  SAM9427_09405 [AXI86092.1]
  SAM9427_11175 [AXI86403.1]
PL3
  SAM9427_05720 [AXI85457.1]
PL26
  SAM9427_07570 [AXI85782.1]
CE1
  SAM9427_14805 [AXI86997.1]
CE3+CBM2
  SAM9427_05465 (fragment) [AXI90660.1]
CE4
  SAM9427_16480 [AXI87266.1]
  SAM9427_33160 (fragment) [AXI90042.1]
CE4+CBM2
  SAM9427_32545 [AXI89944.1]
CE4+GT2
  SAM9427_07195 [AXI90688.1]
  SAM9427_14785 [AXI86993.1]
CE7
  SAM9427_28640 [AXI89299.1]
  SAM9427_04225 [AXI85222.1]
CE8
  SAM9427_09400 [AXI86091.1]
CE9
  SAM9427_18910 (NagA) [AXI87667.1]
CE12
  SAM9427_28765 [AXI91061.1]
CE14
  SAM9427_24450 (MshB) [AXI88599.1]
  SAM9427_23735 (McA) [AXI88472.1]
AA10
  SAM9427_02905 [AXI84996.1]
  SAM9427_14210 [AXI86893.1]
  SAM9427_03325 [AXI85068.1]
AA10+CBM2
  SAM9427_34600 [AXI90287.1]
CBM2+GH18
  SAM9427_25585 [AXI88790.1]
CBM2+GH48
  SAM9427_31300 [AXI89739.1]
CBM2+GH6
  SAM9427_31305 [AXI89740.1]
CBM3+GHnc
  SAM9427_34560 [AXI90280.1]
CBM4+GH9
  SAM9427_33695 [AXI90133.1]
CBM6
  SAM9427_31415 [AXI89759.1]
CBM6+CBM13
  SAM9427_02125 [AXI90578.1]
CBM12
  SAM9427_03390 [AXI90617.1]
CBM12+GH19
  SAM9427_03945 [AXI85174.1]
CBM13
  SAM9427_01395 [AXI84773.1]
  SAM9427_33460 [AXI91157.1]
CBM13+CBM13+CBM13
  SAM9427_02120 [AXI84880.1]
CBM13+GH62
  SAM9427_32665 [AXI89962.1]
CBM16+GH18
  SAM9427_26940 [AXI91034.1]
  SAM9427_23955 [AXI88512.1]
CBM32+CBM32
  SAM9427_01265 [AXI84751.1]
CBM32+CBM32+GH87
  SAM9427_03150 [AXI85038.1]
CBM35
  SAM9427_02750 [AXI84979.1]
  SAM9427_18900 [AXI87665.1]
CBM48+GH13
  SAM9427_03580 (GlgX) [AXI85107.1]
  SAM9427_25970 (GlgX) [AXI88857.1]
  SAM9427_29070 (TreZ) [AXI89372.1]
  SAM9427_29100 (GlgX) [AXI89377.1]
  SAM9427_25870 (fragment) [AXI88839.1]
  SAM9427_03610 (fragment) [AXI85113.1]
CBM50
  SAM9427_32135 [AXI89882.1]
  SAM9427_06545 [AXI85600.1]
  SAM9427_33035 [AXI90019.1]
CBMnc
  SAM9427_33715 (fragment) [AXI90137.1]